Chorismate biosynthesis in Candidatus Chlamydia sanziniae

Class: Metabolic intermediate biosynthesis. Proteins placed by automatic annotation (unreviewed entries).

Sub-pathway: chorismate from D-erythrose 4-phosphate and phosphoenolpyruvate
Step 2 of 7: 3-dehydroquinate synthase (EC 4.2.3.4). Genes: Cs308_0658 (A0A1A9HV12)
  7-phospho-2-dehydro-3-deoxy-D-arabino-heptonate = 3-dehydroquinate + phosphate [RHEA:21968]
Step 4 of 7: shikimate dehydrogenase (NADP(+)) (EC 1.1.1.25). Genes: aroE (Cs308_0657, A0A1A9HVU8)
  shikimate + NADP(+) = 3-dehydroshikimate + NADPH + H(+) [RHEA:17737]
Step 6 of 7: 3-phosphoshikimate 1-carboxyvinyltransferase (EC 2.5.1.19). Genes: aroA (Cs308_0661, A0A1A9HWL9)
  3-phosphoshikimate + phosphoenolpyruvate = 5-O-(1-carboxyvinyl)-3-phosphoshikimate + phosphate [RHEA:21256]
Step 7 of 7: chorismate synthase (EC 4.2.3.5). Genes: aroC (Cs308_0659, A0A1A9HV11)
  5-O-(1-carboxyvinyl)-3-phosphoshikimate = chorismate + phosphate [RHEA:21020]
